# External stimuli response > pathogen > defense mechanisms > WRKY33-dependent plant immunity > WRKY33-activating protein (SIB)

Organism: Lotus japonicus
Source: MapMan bin assignment (PLAZA 5.0)

Genes assigned to this bin (4):
Lj1g0015785, Lj1g0016303, Lj3g0024515, Lj3g0008937

Identifier: 26.9.3.3.2
Parent bin: External stimuli response > pathogen > defense mechanisms > WRKY33-dependent plant immunity
